Cell cycle organisation > mitosis and meiosis > chromosome segregation > kinetochore proteins > NDC80 outer kinetochore complex > component SPC25
Sorghum bicolor, MapMan bin assignment (PLAZA 5.0)

Identifier: 13.3.2.3.2.3
Parent bin: Cell cycle organisation > mitosis and meiosis > chromosome segregation > kinetochore proteins > NDC80 outer kinetochore complex

Genes assigned to this bin (2):
- LOC8067321 (uncharacterized LOC8067321)
- LOC8078058 (kinetochore protein spc25)
